# External stimuli response > salinity > SOS (Salt Overly Sensitive) signalling pathway > SOS3-SOS2 signalling > protein kinase (SOS2)

Organism: Hordeum vulgare
Source: MapMan bin assignment (PLAZA 5.0)

Genes assigned to this bin (2):
- Horvu_MOREX_3H01G284200
- Horvu_MOREX_7H01G528000

Identifier: 26.6.1.1.2
Parent bin: External stimuli response > salinity > SOS (Salt Overly Sensitive) signalling pathway > SOS3-SOS2 signalling
